Pentose phosphate pathway in Salinihabitans flavidus DSM 27842
Subsystem of EMBL GEMs Salinihabitans flavidus DSM 27842, a genome-scale metabolic model of Salinihabitans flavidus DSM 27842. It holds 10 reactions and 8 genes.
The model file names no subsystems; reactions are grouped by the subsystem or pathway that their identifiers have in BiGG, VMH, KEGG or MetaCyc, so a group may be only a fragment of its pathway.

1. Sedoheptulose 1,7-bisphosphate D-glyceraldehyde-3-phosphate-lyase, EC 4.1.2.13
   Sedoheptulose 1,7-bisphosphate <-> Dihydroxyacetone phosphate + D-Erythrose 4-phosphate  (cytosol)
   Genes: WP_093116908.1

2. Transaldolase, EC 2.2.1.2
   Glyceraldehyde 3-phosphate + Sedoheptulose 7-phosphate <-> D-Erythrose 4-phosphate + D-Fructose 6-phosphate  (cytosol)
   Genes: WP_093120183.1

3. Transketolase, EC 2.2.1.1
   D-Erythrose 4-phosphate + D-Xylulose 5-phosphate <-> D-Fructose 6-phosphate + Glyceraldehyde 3-phosphate  (cytosol)
   Genes: WP_093115732.1

4. Transketolase, EC 2.2.1.1
   Alpha-D-Ribose 5-phosphate + D-Xylulose 5-phosphate <-> Glyceraldehyde 3-phosphate + Sedoheptulose 7-phosphate  (cytosol)
   Genes: WP_093115732.1

5. Beta-D-Glucose-6-phosphate NADP+ 1-oxoreductase, EC 1.1.1.49
   NADP+ + Beta D glucose 6 phosphate -> 6-phospho-D-glucono-1,5-lactone + H+ + NADPH  (cytosol)
   Genes: WP_093119320.1

6. Glucose 6-phosphate dehydrogenase, EC 1.1.1.49
   D-Glucose 6-phosphate + NADP+ <-> 6-phospho-D-glucono-1,5-lactone + H+ + NADPH  (cytosol)
   Genes: WP_093119320.1

7. 6-phosphogluconolactonase, EC 3.1.1.31
   6-phospho-D-glucono-1,5-lactone + H2O -> 6-Phospho-D-gluconate + H+  (cytosol)
   Genes: WP_093119318.1

8. Phosphogluconate dehydrogenase, EC 1.1.1.44
   6-Phospho-D-gluconate + NADP+ -> CO2 + NADPH + D-Ribulose 5-phosphate  (cytosol)
   Genes: WP_093115193.1

9. Ribulose 5-phosphate 3-epimerase, EC 5.1.3.1
   D-Ribulose 5-phosphate <-> D-Xylulose 5-phosphate  (cytosol)
   Genes: WP_093117632.1

10. Ribose-5-phosphate isomerase, EC 5.3.1.6
   Alpha-D-Ribose 5-phosphate <-> D-Ribulose 5-phosphate  (cytosol)
   Genes: WP_093118527.1

Genes: WP_093116908.1, WP_093119320.1, WP_093115193.1, WP_093119318.1, WP_093117632.1, WP_093118527.1, WP_093120183.1, WP_093115732.1